Organism: Acer truncatum
Source: MapMan bin assignment (PLAZA 5.0)

Genes assigned to this bin (1):
- Atru.chr2.1825

MapMan bin: Protein homeostasis > ubiquitin-proteasome system > N-degron pathways > Pro/N-degron pathway > GID ubiquitination complex > component RanBPM/GID1
Identifier: 19.2.1.3.1.1
Parent bin: Protein homeostasis > ubiquitin-proteasome system > N-degron pathways > Pro/N-degron pathway > GID ubiquitination complex
